Pathway: Mycolic acid biosynthesis - Erwinia tracheiphila
KEGG pathway etp00074
Organism: Erwinia tracheiphila (Prokaryotes > Bacteria > Enterobacteria > Erwinia)
Derived from the reference map by orthology, which does not show that the pathway is active here.
Only part of this genome's gene assignments is listed here.
Class: Metabolism > Lipid metabolism

## Reactions
  Malonyl-CoA + Acyl-carrier protein => Malonyl-[acyl-carrier protein]. Malonyl-CoA + Acyl-carrier protein <=> CoA + Malonyl-[acyl-carrier protein] (R01626, EC 2.3.1.39). Catalysed by [acyl-carrier-protein] S-malonyltransferase: fabD (LU633_09990).
  Apo-[acyl-carrier protein] => Acyl-carrier protein. CoA + Apo-[acyl-carrier protein] <=> Adenosine 3',5'-bisphosphate + Acyl-carrier protein (R01625, EC 2.7.8.7). Catalysed by holo-[acyl-carrier protein] synthase: acpS (LU633_09475); enterobactin synthetase component D / holo-[acyl-carrier protein] synthase: LU633_17145.
